One subsystem of EMBL GEMs Mycobacterium thermoresistibile ATCC 19527, a genome-scale metabolic model of Mycobacterium thermoresistibile ATCC 19527: 12 reactions and 13 genes.
The model file names no subsystems; reactions are grouped by the subsystem or pathway that their identifiers have in BiGG, VMH, KEGG or MetaCyc, so a group may be only a fragment of its pathway.

1. Folate reductase, EC 1.5.1.3
   Nicotinamide adenine dinucleotide phosphate - reduced + Folate => 7,8-Dihydrofolate + Nicotinamide adenine dinucleotide phosphate  (cytosol)
   Genes: WP_003924348.1

2. Glycolaldehyde dehydrogenase, EC 1.2.1.21
   Glycolaldehyde + H2O + Nicotinamide adenine dinucleotide => Glycolate + 2 H+ + Nicotinamide adenine dinucleotide - reduced  (cytosol)
   Genes: WP_003926971.1 or WP_085975095.1

3. 2-amino-4-hydroxy-6-hydroxymethyldihydropteridine diphosphokinase
   ATP + 2 Amino 4 hydroxy 6 hydroxymethyl 7 8 dihydropteridine => AMP + H+ + 2 Amino 4 hydroxy 6 hydroxymethyl 7 8 dihydropteridine diphosphate  (cytosol)
   Genes: WP_040546603.1

4. Dihydropteroate synthase, EC 2.5.1.15
   4-Aminobenzoate + 2 Amino 4 hydroxy 6 hydroxymethyl 7 8 dihydropteridine diphosphate => Dihydropteroate + Diphosphate  (cytosol)
   Genes: WP_003925010.1 or WP_040546767.1

5. Aminomethyltransferase, EC 2.1.2.10
   5-Formyltetrahydrofolate + H+ => H2O + 5,10-Methenyltetrahydrofolate  (cytosol)
   Genes: WP_040546385.1

6. Methenyltetrahydrofolate cyclohydrolase, EC 3.5.4.9
   H2O + 5,10-Methenyltetrahydrofolate <=> 10-Formyltetrahydrofolate + H+  (cytosol)
   Genes: WP_003928105.1

7. Formyltetrahydrofolate deformylase, EC 3.5.1.10
   10-Formyltetrahydrofolate + H2O => Formate + H+ + 5,6,7,8-Tetrahydrofolate  (cytosol)
   Genes: WP_003924443.1

8. Glycine Cleavage System, EC 2.1.2.10
   Glycine + Nicotinamide adenine dinucleotide + 5,6,7,8-Tetrahydrofolate => CO2 + 5,10-Methylenetetrahydrofolate + Nicotinamide adenine dinucleotide - reduced + Ammonium  (cytosol)
   Genes: WP_003927467.1

9. Methylenetetrahydrofolate dehydrogenase (NADP), EC 1.5.1.5
   5,10-Methylenetetrahydrofolate + Nicotinamide adenine dinucleotide phosphate <=> 5,10-Methenyltetrahydrofolate + Nicotinamide adenine dinucleotide phosphate - reduced  (cytosol)
   Genes: WP_003928105.1

10. Tetrahydrofolate aminomethyltransferase, EC 2.1.2.10
   H2O + 5,10-Methenyltetrahydrofolate => 5-Formyltetrahydrofolate + H+  (cytosol)
   Genes: WP_003924017.1

11. 5 formethyltetrahydrofolate cyclo ligase, EC 6.3.3.2
   5-Formyltetrahydrofolate + ATP => ADP + 5,10-Methenyltetrahydrofolate + Phosphate  (cytosol)
   Genes: WP_003924127.1

12. Methylenetetrahydrofolate dehydrogenase  NAD, EC 1.5.1.15
   5,10-Methylenetetrahydrofolate + Nicotinamide adenine dinucleotide => 5,10-Methenyltetrahydrofolate + Nicotinamide adenine dinucleotide - reduced  (cytosol)
   Genes: WP_003927065.1 or WP_003928105.1

Subsystem: Folate Metabolism